Pathway: Glycerophospholipid metabolism - Helicobacter bilis
KEGG pathway hbl00564
Organism: Helicobacter bilis (Prokaryotes > Bacteria > Campylobacterota > Helicobacter)
Genes are placed on KEGG's reference pathway by orthology. The organism may not use every step.
Class: Metabolism > Lipid metabolism

[Phosphatidylethanolamine (PE) biosynthesis, PA => PS => PE (module M00093, complete in this genome)]
1) Phosphatidate => CDP-diacylglycerol. CTP + Phosphatidate <=> Diphosphate + CDP-diacylglycerol (R01799, EC 2.7.7.41). Catalysed by phosphatidate cytidylyltransferase: XJ32_07245.
2) CDP-diacylglycerol => Phosphatidylserine. CDP-diacylglycerol + L-Serine <=> CMP + Phosphatidylserine (R01800, EC 2.7.8.8). Catalysed by CDP-diacylglycerol---serine O-phosphatidyltransferase: XJ32_03510.
3) Phosphatidylserine => Phosphatidylethanolamine. Phosphatidylserine <=> Phosphatidylethanolamine + CO2 (R02055, EC 4.1.1.65). Catalysed by phosphatidylserine decarboxylase: XJ32_03465.

[Further reactions]
1,2-Diacyl-sn-glycerol => Phosphatidate. ATP + 1,2-Diacyl-sn-glycerol <=> ADP + Phosphatidate (R02240, EC 2.7.1.107). Catalysed by diacylglycerol kinase (ATP): XJ32_06140.
Phosphatidylcholine => 1-Acyl-sn-glycero-3-phosphocholine. Phosphatidylcholine + H2O <=> 1-Acyl-sn-glycero-3-phosphocholine + Fatty acid (R01315, EC 3.1.1.4). Catalysed by phospholipase A1/A2: XJ32_06940, XJ32_07440, XJ32_06725.
Phosphatidylcholine => 2-Acyl-sn-glycero-3-phosphocholine. Phosphatidylcholine + H2O <=> 2-Acyl-sn-glycero-3-phosphocholine + Fatty acid (R01316, EC 3.1.1.32). Catalysed by phospholipase A1/A2: XJ32_06940, XJ32_07440, XJ32_06725.
sn-Glycerol 3-phosphate <=> Glycerone phosphate. sn-Glycerol 3-phosphate + NAD+ <=> Glycerone phosphate + NADH + H+ (R00842, EC 1.1.1.94). Catalysed by glycerol-3-phosphate dehydrogenase (NAD(P)+): XJ32_04425.
sn-Glycerol 3-phosphate <=> Glycerone phosphate. sn-Glycerol 3-phosphate + NADP+ <=> Glycerone phosphate + NADPH + H+ (R00844, EC 1.1.1.94). Catalysed by glycerol-3-phosphate dehydrogenase (NAD(P)+): XJ32_04425.
sn-Glycerol 3-phosphate => 1-Acyl-sn-glycerol 3-phosphate. Acyl phosphate + sn-Glycerol 3-phosphate <=> 1-Acyl-sn-glycerol 3-phosphate + Orthophosphate (R12241, EC 2.3.1.275). Catalysed by acyl phosphate:glycerol-3-phosphate acyltransferase: XJ32_11355.
Phosphatidylserine => 2-Acyl-sn-glycero-3-phosphoserine. Phosphatidylserine + H2O <=> 2-Acyl-sn-glycero-3-phosphoserine + Fatty acid (R04034, EC 3.1.1.32). Catalysed by phospholipase A1/A2: XJ32_06940, XJ32_07440, XJ32_06725.
Phosphatidylethanolamine => 1-Acyl-sn-glycero-3-phosphoethanolamine. Phosphatidylethanolamine + H2O <=> 1-Acyl-sn-glycero-3-phosphoethanolamine + Fatty acid (R02053, EC 3.1.1.4). Catalysed by phospholipase A1/A2: XJ32_06940, XJ32_07440, XJ32_06725.
Phosphatidylethanolamine => 2-Acyl-sn-glycero-3-phosphoethanolamine. Phosphatidylethanolamine + H2O <=> 2-Acyl-sn-glycero-3-phosphoethanolamine + Fatty acid (R02054, EC 3.1.1.32). Catalysed by phospholipase A1/A2: XJ32_06940, XJ32_07440, XJ32_06725.
2-Acyl-sn-glycero-3-phosphoethanolamine => Phosphatidylethanolamine. Acyl-[acyl-carrier protein] + 2-Acyl-sn-glycero-3-phosphoethanolamine <=> Acyl-carrier protein + Phosphatidylethanolamine (R04864, EC 2.3.1.40). Catalysed by acyl-[acyl-carrier-protein]-phospholipid O-acyltransferase / long-chain-fatty-acid--[acyl-carrier-protein] ligase: XJ32_04405, XJ32_05000.
CDP-diacylglycerol => Phosphatidylglycerophosphate. CDP-diacylglycerol + sn-Glycerol 3-phosphate <=> CMP + Phosphatidylglycerophosphate (R01801, EC 2.7.8.5). Catalysed by CDP-diacylglycerol---glycerol-3-phosphate 3-phosphatidyltransferase: XJ32_01690.
Phosphatidylglycerophosphate => Phosphatidylglycerol. Phosphatidylglycerophosphate + H2O <=> Phosphatidylglycerol + Orthophosphate (R02029, EC 3.1.3.27). Catalysed by phosphatidylglycerophosphatase C: XJ32_09500.
Phosphatidylglycerol => Cardiolipin. Phosphatidylglycerol + Phosphatidylethanolamine <=> Cardiolipin + Ethanolamine (R11062, EC 2.7.8.-). Catalysed by cardiolipin synthase C: XJ32_10425.

[Modules complete in this genome]
Phosphatidylethanolamine (PE) biosynthesis, PA => PS => PE (M00093)
